A KEGG organism pathway
Organism: Dendrobium catenatum (Eukaryotes > Plants > Monocots > Orchid family)
Derived from the reference map by orthology, which does not show that the pathway is active here.

[Reaction sequence 1]
Step 1: L-Glutamate => L-Glutamyl-tRNA(Glu). tRNA(Glu) + L-Glutamate + ATP <=> L-Glutamyl-tRNA(Glu) + Diphosphate + AMP (R05578, EC 6.1.1.17). Catalysed by glutamyl-tRNA synthetase: 110093340, 110101242.
Step 2: L-Glutamyl-tRNA(Glu) => (S)-4-Amino-5-oxopentanoate. L-Glutamyl-tRNA(Glu) + NADPH + H+ <=> (S)-4-Amino-5-oxopentanoate + tRNA(Glu) + NADP+ (R04109, EC 1.2.1.70). Catalysed by glutamyl-tRNA reductase: 110113193.
Step 3: (S)-4-Amino-5-oxopentanoate => 5-Aminolevulinate. 5-Aminolevulinate <=> (S)-4-Amino-5-oxopentanoate (R02272, EC 5.4.3.8). Catalysed by glutamate-1-semialdehyde 2,1-aminomutase: 110107633.
Step 4: 5-Aminolevulinate => Porphobilinogen. 2 5-Aminolevulinate <=> Porphobilinogen + 2 H2O (R00036, EC 4.2.1.24). Catalysed by porphobilinogen synthase: 110109280.
Step 5: Porphobilinogen => Hydroxymethylbilane. 4 Porphobilinogen + H2O <=> Hydroxymethylbilane + 4 Ammonia (R00084, EC 2.5.1.61). Catalysed by hydroxymethylbilane synthase: 110109867.
Step 6: Hydroxymethylbilane => Uroporphyrinogen III. Hydroxymethylbilane <=> Uroporphyrinogen III + H2O (R03165, EC 4.2.1.75). Catalysed by uroporphyrinogen-III synthase: 110114105.
Step 7: Uroporphyrinogen III => Coproporphyrinogen III. Uroporphyrinogen III <=> Coproporphyrinogen III + 4 CO2 (R03197, EC 4.1.1.37). Catalysed by uroporphyrinogen decarboxylase: 110106034, 114578968, 110104034.
Step 8: Coproporphyrinogen III => Protoporphyrinogen IX. Coproporphyrinogen III + Oxygen <=> Protoporphyrinogen IX + 2 CO2 + 2 H2O (R03220, EC 1.3.3.3). Catalysed by coproporphyrinogen III oxidase: 110115256, 110113337.
Step 9: Protoporphyrinogen IX => Protoporphyrin. Protoporphyrinogen IX + 3 Oxygen <=> Protoporphyrin + 3 Hydrogen peroxide (R03222, EC 1.3.3.4). Catalysed by protoporphyrinogen/coproporphyrinogen III oxidase: 110094374, 110100858.
Step 10: Protoporphyrin => Heme. Protoporphyrin + Fe2+ <=> Heme + 2 H+ (R00310, EC 4.98.1.1). Catalysed by protoporphyrin/coproporphyrin ferrochelatase: 110109064, 110095907.

[Reaction sequence 2 (genes listed for only part of it)]
Step 1: L-Glutamyl-tRNA(Glu) => (S)-4-Amino-5-oxopentanoate. Reaction R04109 (110113193), as in step 2 of reaction sequence 1.
Step 2: (S)-4-Amino-5-oxopentanoate => 5-Aminolevulinate. Reaction R02272 (110107633), as in step 3 of reaction sequence 1.
Step 3: 5-Aminolevulinate => Porphobilinogen. Reaction R00036 (110109280), as in step 4 of reaction sequence 1.
Step 4: Porphobilinogen => Hydroxymethylbilane. Reaction R00084 (110109867), as in step 5 of reaction sequence 1.
Step 5: Hydroxymethylbilane => Uroporphyrinogen III. Reaction R03165 (110114105), as in step 6 of reaction sequence 1.
Step 6: Uroporphyrinogen III => Coproporphyrinogen III. Reaction R03197 (110106034, 114578968, 110104034), as in step 7 of reaction sequence 1.
Step 7: Coproporphyrinogen III => Coproporphyrin III. Coproporphyrinogen III + 3 Oxygen <=> Coproporphyrin III + 3 Hydrogen peroxide (R04178, EC 1.3.3.15). Catalysed by protoporphyrinogen/coproporphyrinogen III oxidase: 110094374, 110100858.
Step 8: Coproporphyrin III => Fe-coproporphyrin III. Fe-coproporphyrin III + 2 H+ <=> Coproporphyrin III + Fe2+ (R11329, EC 4.99.1.9). Catalysed by protoporphyrin/coproporphyrin ferrochelatase: 110109064, 110095907.
Step 9: Fe-coproporphyrin III => Heme. Reaction R11522. No gene is listed for this step.

[Reaction sequence 3 (genes listed for only part of it)]
Step 1: L-Glutamyl-tRNA(Glu) => (S)-4-Amino-5-oxopentanoate. Reaction R04109 (110113193), as in step 2 of reaction sequence 1.
Step 2: (S)-4-Amino-5-oxopentanoate => 5-Aminolevulinate. Reaction R02272 (110107633), as in step 3 of reaction sequence 1.
Step 3: 5-Aminolevulinate => Porphobilinogen. Reaction R00036 (110109280), as in step 4 of reaction sequence 1.
Step 4: Porphobilinogen => Hydroxymethylbilane. Reaction R00084 (110109867), as in step 5 of reaction sequence 1.
Step 5: Hydroxymethylbilane => Uroporphyrinogen III. Reaction R03165 (110114105), as in step 6 of reaction sequence 1.
Step 6: Uroporphyrinogen III => Precorrin 2. 2 S-Adenosyl-L-methionine + Uroporphyrinogen III <=> 2 S-Adenosyl-L-homocysteine + Precorrin 2 (R03194, EC 2.1.1.107). Catalysed by uroporphyrin-III C-methyltransferase: 110098717.
Step 7: Precorrin 2 => Sirohydrochlorin. Reaction R03947. No gene is listed for this step.
Step 8: Sirohydrochlorin => Siroheme. Siroheme + 2 H+ <=> Fe2+ + Sirohydrochlorin (R02864, EC 4.99.1.4). Catalysed by sirohydrochlorin ferrochelatase: 110103837.

[Further reactions]
  Uroporphyrinogen I => Coproporphyrinogen I. Uroporphyrinogen I <=> Coproporphyrinogen I + 4 CO2 (R04972, EC 4.1.1.37). Catalysed by uroporphyrinogen decarboxylase: 110106034, 114578968, 110104034.
  Protoporphyrin => Magnesium protoporphyrin. ATP + Protoporphyrin + Magnesium cation + H2O <=> ADP + Orthophosphate + Magnesium protoporphyrin + 2 H+ (R03877, EC 6.6.1.1). Catalysed by magnesium chelatase subunit H: 110097961; magnesium chelatase subunit D: 110105738; magnesium chelatase subunit I: 110093561.
  Magnesium protoporphyrin => Magnesium protoporphyrin monomethyl ester. S-Adenosyl-L-methionine + Magnesium protoporphyrin <=> S-Adenosyl-L-homocysteine + Magnesium protoporphyrin monomethyl ester (R04237, EC 2.1.1.11). Catalysed by magnesium-protoporphyrin O-methyltransferase: 110106123.
  Magnesium protoporphyrin monomethyl ester => 13(1)-Hydroxy-magnesium-protoporphyrin IX 13-monomethyl ester. Magnesium protoporphyrin monomethyl ester + NADPH + H+ + Oxygen <=> 13(1)-Hydroxy-magnesium-protoporphyrin IX 13-monomethyl ester + NADP+ + H2O (R06265, EC 1.14.13.81). Catalysed by magnesium-protoporphyrin IX monomethyl ester (oxidative) cyclase: 110113521.
  13(1)-Hydroxy-magnesium-protoporphyrin IX 13-monomethyl ester => 13(1)-Oxo-magnesium-protoporphyrin IX 13-monomethyl ester. 13(1)-Hydroxy-magnesium-protoporphyrin IX 13-monomethyl ester + NADPH + H+ + Oxygen <=> 13(1)-Oxo-magnesium-protoporphyrin IX 13-monomethyl ester + NADP+ + 2 H2O (R06266, EC 1.14.13.81). Catalysed by magnesium-protoporphyrin IX monomethyl ester (oxidative) cyclase: 110113521.
  13(1)-Oxo-magnesium-protoporphyrin IX 13-monomethyl ester => Divinylprotochlorophyllide. 13(1)-Oxo-magnesium-protoporphyrin IX 13-monomethyl ester + NADPH + H+ + Oxygen <=> Divinylprotochlorophyllide + NADP+ + 2 H2O (R06267, EC 1.14.13.81). Catalysed by magnesium-protoporphyrin IX monomethyl ester (oxidative) cyclase: 110113521.
  Protochlorophyllide => Chlorophyllide. Chlorophyllide + NADP+ <=> Protochlorophyllide + NADPH + H+ (R03845, EC 1.3.1.33). Catalysed by protochlorophyllide reductase: 110101394.
  Chlorophyllide => Chlorophyll a. Chlorophyllide + Phytyl diphosphate <=> Chlorophyll a + Diphosphate (R06284, EC 2.5.1.62). Catalysed by chlorophyll/bacteriochlorophyll a synthase: 110111644.
  Chlorophyll a => Chlorophyllide. Chlorophyll a + H2O <=> Chlorophyllide + Phytol (R05618, EC 3.1.1.14). Catalysed by chlorophyllase: 110115286, 110115287.
  Chlorophyllide => 7(1)-Hydroxychlorophyllide a. Chlorophyllide + Oxygen + NADPH + H+ <=> 7(1)-Hydroxychlorophyllide a + H2O + NADP+ (R08203, EC 1.14.13.122). Catalysed by chlorophyllide a oxygenase: 110096625.
  7(1)-Hydroxychlorophyllide a => Chlorophyllide b. 7(1)-Hydroxychlorophyllide a + Oxygen + NADPH + H+ <=> Chlorophyllide b + 2 H2O + NADP+ (R08204, EC 1.14.13.122). Catalysed by chlorophyllide a oxygenase: 110096625.
  Chlorophyllide b => 7(1)-Hydroxychlorophyllide a. 7(1)-Hydroxychlorophyllide a + NAD+ <=> Chlorophyllide b + NADH + H+ (R08914, EC 1.1.1.294). Catalysed by chlorophyll(ide) b reductase: 110098193, 110115060.
  Chlorophyllide => Pheophorbide a. Chlorophyllide + 2 H+ <=> Pheophorbide a + Magnesium cation (R09033, EC 4.99.1.10). Catalysed by magnesium dechelatase: 110102081, 110099840.
  Pheophorbide a => Red chlorophyll catabolite. Pheophorbide a + 2 Reduced ferredoxin + 2 H+ + Oxygen <=> Red chlorophyll catabolite + 2 Oxidized ferredoxin (R08921, EC 1.14.15.17). Catalysed by pheophorbide a oxygenase: 110105134.
  Red chlorophyll catabolite => Primary fluorescent chlorophyll catabolite. Primary fluorescent chlorophyll catabolite + 2 Oxidized ferredoxin <=> Red chlorophyll catabolite + 2 Reduced ferredoxin + 2 H+ (R09032, EC 1.3.7.12). Catalysed by red chlorophyll catabolite reductase: 110101222.
  Bacteriochlorophyllide b => Geranylgeranyl bacteriochlorophyllide b. Bacteriochlorophyllide b + Geranylgeranyl diphosphate <=> Geranylgeranyl bacteriochlorophyllide b + Diphosphate (R11517, EC 2.5.1.133). Catalysed by chlorophyll/bacteriochlorophyll a synthase: 110111644.
  Geranylgeranyl bacteriochlorophyllide b => Bacteriochlorophyll b. Geranylgeranyl bacteriochlorophyllide b + 3 NADPH + 3 H+ <=> Bacteriochlorophyll b + 3 NADP+ (R11518, EC 1.3.1.111). Catalysed by geranylgeranyl diphosphate/geranylgeranyl-bacteriochlorophyllide a reductase: 110107118, 110107874.
  Bacteriochlorophyllide a => Geranylgeranyl bacteriochlorophyllide a. Geranylgeranyl diphosphate + Bacteriochlorophyllide a <=> Geranylgeranyl bacteriochlorophyllide a + Diphosphate (R11514, EC 2.5.1.133). Catalysed by chlorophyll/bacteriochlorophyll a synthase: 110111644.
  Geranylgeranyl bacteriochlorophyllide a => Bacteriochlorophyll a. Bacteriochlorophyll a + 3 NADP+ <=> Geranylgeranyl bacteriochlorophyllide a + 3 NADPH + 3 H+ (R11226, EC 1.3.1.111). Catalysed by geranylgeranyl diphosphate/geranylgeranyl-bacteriochlorophyllide a reductase: 110107118, 110107874.
  Chlorophyllide b => 7(1)-Hydroxychlorophyllide a. 7(1)-Hydroxychlorophyllide a + NADP+ <=> Chlorophyllide b + NADPH + H+ (R08915, EC 1.1.1.294). Catalysed by chlorophyll(ide) b reductase: 110098193, 110115060.
  Chlorophyllide b => Chlorophyll b. Chlorophyllide b + Phytyl diphosphate <=> Chlorophyll b + Diphosphate (R09067, EC 2.5.1.62). Catalysed by chlorophyll/bacteriochlorophyll a synthase: 110111644.
  Chlorophyll b => Chlorophyllide b. Chlorophyll b + H2O <=> Chlorophyllide b + Phytol (R09068, EC 3.1.1.14). Catalysed by chlorophyllase: 110115286, 110115287.
  Chlorophyll b => 7(1)-Hydroxychlorophyll a. 7(1)-Hydroxychlorophyll a + NAD+ <=> Chlorophyll b + NADH + H+ (R09069, EC 1.1.1.294). Catalysed by chlorophyll(ide) b reductase: 110098193, 110115060.
  Chlorophyll a => Pheophytin a. Chlorophyll a + 2 H+ <=> Pheophytin a + Magnesium cation (R08584, EC 4.99.1.10). Catalysed by magnesium dechelatase: 110102081, 110099840.
  Chlorophyll b => 7(1)-Hydroxychlorophyll a. 7(1)-Hydroxychlorophyll a + NADP+ <=> Chlorophyll b + NADPH + H+ (R09070, EC 1.1.1.294). Catalysed by chlorophyll(ide) b reductase: 110098193, 110115060.
  Divinylprotochlorophyllide => Divinyl chlorophyllide a. Divinyl chlorophyllide a + NADP+ <=> Divinylprotochlorophyllide + NADPH + H+ (R06286, EC 1.3.1.33). Catalysed by protochlorophyllide reductase: 110101394.
  Divinyl chlorophyllide a => Chlorophyllide. Divinyl chlorophyllide a + NADPH + H+ <=> Chlorophyllide + NADP+ (R06272, EC 1.3.1.75). Catalysed by divinyl chlorophyllide a 8-vinyl-reductase: 110106923.
  Divinylprotochlorophyllide => Protochlorophyllide. Divinylprotochlorophyllide + NADPH + H+ <=> Protochlorophyllide + NADP+ (R06896, EC 1.3.1.75). Catalysed by divinyl chlorophyllide a 8-vinyl-reductase: 110106923.
  Fe2+ => Fe3+. Oxygen + 4 Fe2+ + 4 H+ <=> 4 Fe3+ + 2 H2O (R00078, EC 1.16.3.1). Catalysed by ferritin heavy chain: 110101280, 110101286; frataxin: 110092510.
  Biliverdin => (3Z)-Phytochromobilin. (3Z)-Phytochromobilin + 2 Oxidized ferredoxin <=> Biliverdin + 2 Reduced ferredoxin (R03678, EC 1.3.7.4). Catalysed by phytochromobilin:ferredoxin oxidoreductase: 110105041.
  Heme => Heme O. Heme + H2O + trans,trans-Farnesyl diphosphate <=> Heme O + Diphosphate (R07411, EC 2.5.1.141). Catalysed by heme o synthase: 110092646.
  Heme O => Heme A. Heme O + H2O + 2 Acceptor <=> Heme A + 2 Reduced acceptor (R07412, EC 1.17.99.9). Catalysed by heme a synthase: 110116339.
  Heme => Biliverdin + Fe2+. Heme + 6 Reduced ferredoxin + 3 Oxygen + 6 H+ <=> Biliverdin + Fe2+ + CO + 6 Oxidized ferredoxin + 3 H2O (R11579, EC 1.14.15.20). Catalysed by heme oxygenase (biliverdin-producing, ferredoxin): 110104187.

Name of this pathway: Porphyrin metabolism - Dendrobium catenatum
KEGG pathway dct00860
Class: Metabolism > Metabolism of cofactors and vitamins

[Modules complete in this genome]
  Heme biosynthesis, plants and bacteria, glutamate => heme (M00121)
